Pathway: Sulfur relay system - Tardiphaga robiniae
KEGG pathway trb04122
Organism: Tardiphaga robiniae (Prokaryotes > Bacteria > Alphaproteobacteria > Tardiphaga)
Genes are placed on KEGG's reference pathway by orthology. The organism may not use every step.
Class: Genetic Information Processing > Folding, sorting and degradation

[Interactions and regulation (reference wiring, genes placed by orthology)]
* HB776_08800 [iscS] activates sseA/HB776_09455 [TST]/HB776_23600 [TST].
* HB776_08800 [iscS] activates HB776_01380 [tusA].
* moaD binds moeB.
* moaD activates HB776_29945 [MOCS2B].
* HB776_08800 [iscS] activates moeB.

[Genes]
* HB776_08800: cysteine desulfurase [K04487; EC 2.8.1.7]
* sseA (HB776_01835): 3-mercaptopyruvate sulfurtransferase [K01011; EC 2.8.1.1, 2.8.1.2]
* HB776_09455: sulfurtransferase [K01011; EC 2.8.1.1, 2.8.1.2]
* HB776_23600: sulfurtransferase [K01011; EC 2.8.1.1, 2.8.1.2]
* HB776_01380: sulfurtransferase TusA family protein [K04085; EC 2.8.1.-]
* mnmA (HB776_29220): tRNA 2-thiouridine(34) synthase MnmA [K00566; EC 2.8.1.13]
* HB776_29945: molybdenum cofactor biosynthesis protein MoaE [K03635; EC 2.8.1.12]
* moaA (HB776_04955): GTP 3',8-cyclase MoaA [K03639; EC 4.1.99.22]
* moaD (HB776_29940): molybdopterin converting factor subunit 1 [K03636]
* moeB (HB776_24845): molybdopterin-synthase adenylyltransferase MoeB [K21029; EC 2.7.7.80]
* moaC (HB776_06700): cyclic pyranopterin monophosphate synthase MoaC [K03637; EC 4.6.1.17]
* moaB (HB776_28555): molybdenum cofactor biosynthesis protein B [K03638; EC 2.7.7.75]
* thiS (HB776_01980): sulfur carrier protein ThiS [K03154]
